L-arginine biosynthesis in Chiayiivirga flava

Class: Amino-acid biosynthesis. Proteins placed by automatic annotation (unreviewed entries).

Sub-pathway: N(2)-acetyl-L-ornithine from L-glutamate
Step 2 of 4: acetylglutamate kinase (EC 2.7.2.8). Genes: HNQ52_001785 (A0A7W8D5F0)
  N-acetyl-L-glutamate + ATP = N-acetyl-L-glutamyl 5-phosphate + ADP [RHEA:14629]
Step 3 of 4: N-acetyl-gamma-glutamyl-phosphate reductase (EC 1.2.1.38). Genes: argC (HNQ52_001787, A0A7W8D7K4)
  N-acetyl-L-glutamate 5-semialdehyde + phosphate + NADP(+) = N-acetyl-L-glutamyl 5-phosphate + NADPH + H(+) [RHEA:21588]
Step 4 of 4: acetylornithine transaminase (EC 2.6.1.11). Genes: argD (HNQ52_001089, A0A7W8G1F0)
  N(2)-acetyl-L-ornithine + 2-oxoglutarate = N-acetyl-L-glutamate 5-semialdehyde + L-glutamate [RHEA:18049]

Sub-pathway: carbamoyl phosphate from bicarbonate
Step 1 of 1: carbamoyl-phosphate synthase (glutamine-hydrolyzing) (EC 6.3.5.5). Genes: carA (HNQ52_000407, A0A7W8D2U5)
  hydrogencarbonate + L-glutamine + 2 ATP + H2O = carbamoyl phosphate + L-glutamate + 2 ADP + phosphate + 2 H(+) [RHEA:18633]
  L-glutamine + H2O = L-glutamate + NH4(+) [RHEA:15889]
Step 1 of 1: carbamoyl-phosphate synthase (glutamine-hydrolyzing) (EC 6.3.5.5); carbamoyl-phosphate synthase (ammonia) (EC 6.3.4.16). Genes: carB (HNQ52_000405, A0A7W8FZ72)
  hydrogencarbonate + L-glutamine + 2 ATP + H2O = carbamoyl phosphate + L-glutamate + 2 ADP + phosphate + 2 H(+) [RHEA:18633]
  hydrogencarbonate + NH4(+) + 2 ATP = carbamoyl phosphate + 2 ADP + phosphate + 2 H(+) [RHEA:18029]

Sub-pathway: L-arginine from L-ornithine and carbamoyl phosphate
Step 3 of 3: argininosuccinate lyase (EC 4.3.2.1). Genes: argH (HNQ52_001788, A0A7W8D7T3)
  2-(N(omega)-L-arginino)succinate = fumarate + L-arginine [RHEA:24020]

Not placed at a step:
Member: N-acetylornithine carbamoyltransferase (EC 2.1.3.9). Genes: argF' (HNQ52_001782, A0A7W8D5E6)
  N(2)-acetyl-L-ornithine + carbamoyl phosphate = N(2)-acetyl-L-citrulline + phosphate + H(+) [RHEA:18609]
Member. Genes: argE' (HNQ52_001784, A0A7W8D659)
  N(2)-acetyl-L-citrulline + H2O = L-citrulline + acetate [RHEA:61092]
Other members. Genes: HNQ52_001783 (A0A7W8D5E7)
